Gut microbiome atlas model msp_0363: Glutathione metabolism
Organism: Bacteroides cutis (metagenomic species pangenome msp_0363)
9 reactions.
The model file names no subsystems; reactions are grouped by the subsystem or pathway that their identifiers have in BiGG, VMH, KEGG or MetaCyc, so a group may be only a fragment of its pathway.

- 2 H2O + ATP + 5-Oxoproline => ADP + Phosphate + L-Glutamate + H+ in the cytosol. 5-Oxoproline amidohydrolase (ATP-hydrolysing) (EC 3.5.2.9), no gene assigned.
- H2O + GSH <=> L-Glutamate + Cys-Gly in the cytosol. glutathione hydralase (periplasmic) (EC 2.3.2.2, 3.4.11.4), no gene assigned.
- H2O + Cys-Gly <=> Glycine + L-Cysteine in the cytosol. membrane alanyl aminopeptidase (EC 3.4.11.2, 3.4.11.1, 3.4.11.23, 3.4.13.3), no gene assigned.
- NADP + Isocitrate => NADPH + CO2 + 2-Oxoglutarate in the cytosol. Isocitrate:NADP+ oxidoreductase (decarboxylating) (EC 1.1.1.42), no gene assigned.
- S-Adenosylmethioninamine + Cadaverine => H+ + 5-Methylthioadenosine + Aminopropylcadaverine in the cytosol. S-adenosylmethioninamine:cadaverine 3-aminopropyltransferase (EC 2.5.1.16), no gene assigned.
- NADPH + H+ + Oxidized glutathione => NADP + 2 GSH in the cytosol. glutathione:NADP+ oxidoreductase (EC 1.6.4.2, 1.8.1.7), no gene assigned.
- H2O2 + 2 GSH => 2 H2O + Oxidized glutathione in the cytosol. Glutathione:hydrogen-peroxide oxidoreductase (EC 1.11.1.9), no gene assigned.
- H2O + 2'-Deoxyribonucleoside diphosphate + Tryparedoxin disulfide => 2 H+ + Ribonucleoside diphosphate + Tryparedoxin in the cytosol. 2'-deoxyribonucleoside-diphosphate:tryparedoxin-disulfide (EC 1.17.4.1), no gene assigned.
- TSH + Ribonucleoside diphosphate => H2O + TSST + 2'-Deoxyribonucleoside diphosphate in the cytosol. 2'-deoxyribonucleoside-diphosphate:trypanothione-disulfide (EC 1.17.4.1), no gene assigned.